A KEGG organism pathway
Organism: Niabella soli (Prokaryotes > Bacteria > Bacteroidota > Niabella)
Genes are placed on KEGG's reference pathway by orthology. The organism may not use every step.

[Reaction sequence 1]
1. D-Glucose 1-phosphate => dTDP-glucose. dTTP + D-Glucose 1-phosphate <=> Diphosphate + dTDP-glucose (R02328, EC 2.7.7.24). Catalysed by glucose-1-phosphate thymidylyltransferase: NIASO_01635, NIASO_11435.
2. dTDP-glucose => dTDP-4-oxo-6-deoxy-D-glucose. dTDP-glucose <=> dTDP-4-oxo-6-deoxy-D-glucose + H2O (R06513, EC 4.2.1.46). Catalysed by dTDP-glucose 4,6-dehydratase: NIASO_01645, NIASO_12460.
3. dTDP-4-oxo-6-deoxy-D-glucose <=> dTDP-4-dehydro-beta-L-rhamnose (R06514, EC 5.1.3.13). Catalysed by dTDP-4-dehydrorhamnose 3,5-epimerase: NIASO_01640.
4. dTDP-4-dehydro-beta-L-rhamnose => dTDP-L-rhamnose. dTDP-L-rhamnose + NADP+ <=> dTDP-4-dehydro-beta-L-rhamnose + NADPH + H+ (R02777, EC 1.1.1.133). Catalysed by dTDP-4-dehydrorhamnose reductase: NIASO_06535, NIASO_07780.

[Further reactions]
D-Glucose 1-phosphate <=> D-Glucose 6-phosphate (R08639, EC 5.4.2.2). Catalysed by phosphoglucomutase: NIASO_07675.
1D-myo-Inositol 3-phosphate => myo-Inositol. 1D-myo-Inositol 3-phosphate + H2O <=> myo-Inositol + Orthophosphate (R01187, EC 3.1.3.25). Catalysed by myo-inositol-1(or 4)-monophosphatase: NIASO_16285.
D-Glucose => D-Glucose 6-phosphate. ATP + D-Glucose <=> ADP + D-Glucose 6-phosphate (R00299, EC 2.7.1.2). Catalysed by glucokinase: NIASO_08780, NIASO_15710, NIASO_15750, NIASO_16385.

This pathway is Streptomycin biosynthesis - Niabella soli.
KEGG pathway nso00521
Class: Metabolism > Biosynthesis of other secondary metabolites

[Modules complete in this genome]
dTDP-L-Rha biosynthesis, Glc-1P => dTDP-L-Rha (M00793)
